Pathway: Inositol phosphate metabolism - Pelodictyon phaeoclathratiforme
KEGG pathway pph00562
Organism: Pelodictyon phaeoclathratiforme (Prokaryotes > Bacteria > Chlorobiota > Pelodictyon)
The steps and any description are KEGG's general ones. This genome's genes are matched to them by orthology.
Class: Metabolism > Carbohydrate metabolism

Reactions
1D-myo-Inositol 3-phosphate => myo-Inositol. 1D-myo-Inositol 3-phosphate + H2O <=> myo-Inositol + Orthophosphate (R01187, EC 3.1.3.25). Catalysed by myo-inositol-1(or 4)-monophosphatase: Ppha_0661.
Inositol 1-phosphate => myo-Inositol. Inositol 1-phosphate + H2O <=> myo-Inositol + Orthophosphate (R01185, EC 3.1.3.25). Catalysed by myo-inositol-1(or 4)-monophosphatase: Ppha_0661.
Glycerone phosphate => D-Glyceraldehyde 3-phosphate. D-Glyceraldehyde 3-phosphate <=> Glycerone phosphate (R01015, EC 5.3.1.1). Catalysed by triosephosphate isomerase (TIM): Ppha_1779.
myo-Inositol 4-phosphate => myo-Inositol. myo-Inositol 4-phosphate + H2O <=> myo-Inositol + Orthophosphate (R01186, EC 3.1.3.25). Catalysed by myo-inositol-1(or 4)-monophosphatase: Ppha_0661.
